Isoleucine, leucine, valine biosynthesis in Methanonatronarchaeum sp. AMET-Sl

Genome GCF_029854155.1 (Euryarchaeota); 9 of 11 orthologous groups present.

- IlvB, Acetolactate synthase large subunit (COG0028; EC 2.2.1.6): QEN48_RS03450 (WP_280109007.1, 563 aa), QEN48_RS03460 (WP_280109009.1, 365 aa), QEN48_RS05575 (WP_280107916.1, 564 aa)
- IlvH, Acetolactate synthase small subunit (COG0440; EC 2.2.1.6): QEN48_RS05570 (WP_280107915.1, 164 aa)
- IlvC, Ketol-acid reductoisomerase (COG0059; EC 1.1.1.86): QEN48_RS05565 (WP_280107914.1, 330 aa)
- IlvD, Dihydroxyacid dehydratase (COG0129; EC 4.2.1.9): QEN48_RS05695 (WP_280107939.1, 547 aa)
- LeuA, Isopropylmalate synthase (COG0119; EC 2.3.3.13): QEN48_RS05405 (WP_280107883.1, 408 aa), QEN48_RS05580 (WP_280107917.1, 486 aa), QEN48_RS07490 (WP_280108279.1, 505 aa)
- LeuC, 3-isopropylmalate dehydratase large subunit (COG0065; EC 4.2.1.33): QEN48_RS03295 (WP_280108978.1, 412 aa), QEN48_RS05400 (WP_280107882.1, 409 aa)
- LeuD, 3-isopropylmalate dehydratase small subunit (COG0066; EC 4.2.1.33): QEN48_RS03290 (WP_280108977.1, 157 aa), QEN48_RS05395 (WP_280107881.1, 170 aa)
- IlvE, Branched-chain amino acid aminotransferase (COG0115; EC 2.6.1.42): QEN48_RS00735 (WP_280108508.1, 290 aa)
- AspB, Alanine aminotransferase (COG0436; EC 2.6.1.2): QEN48_RS00080 (WP_280108380.1, 385 aa), QEN48_RS05490 (WP_280107900.1, 384 aa), QEN48_RS05735 (WP_280107947.1, 373 aa), QEN48_RS07575 (WP_280108296.1, 382 aa)
Not found in this genome: IlvA (COG1171), TyrB (COG1448)
